Chorismate biosynthesis in Oxalicibacterium solurbis

Class: Metabolic intermediate biosynthesis. Proteins placed by automatic annotation (unreviewed entries).

Sub-pathway: chorismate from D-erythrose 4-phosphate and phosphoenolpyruvate
Step 1 of 7: 3-deoxy-7-phosphoheptulonate synthase (EC 2.5.1.54). Genes: aroG (GCM10011430_06630, A0A8J3B292)
  D-erythrose 4-phosphate + phosphoenolpyruvate + H2O = 7-phospho-2-dehydro-3-deoxy-D-arabino-heptonate + phosphate [RHEA:14717]
Step 2 of 7: 3-dehydroquinate synthase (EC 4.2.3.4); shikimate kinase (EC 2.7.1.71). Genes: aroB (GCM10011430_19840, A0A8J3B4E3)
  7-phospho-2-dehydro-3-deoxy-D-arabino-heptonate = 3-dehydroquinate + phosphate [RHEA:21968]
  shikimate + ATP = 3-phosphoshikimate + ADP + H(+) [RHEA:13121]
Step 3 of 7: 3-dehydroquinate dehydratase (EC 4.2.1.10). Genes: aroQ (GCM10011430_08060, A0A8J3AVE2)
  3-dehydroquinate = 3-dehydroshikimate + H2O [RHEA:21096]
Step 4 of 7: shikimate dehydrogenase (NADP(+)) (EC 1.1.1.25). Genes: aroE (GCM10011430_07980, A0A8J3B2K0)
  shikimate + NADP(+) = 3-dehydroshikimate + NADPH + H(+) [RHEA:17737]
Step 6 of 7: 3-phosphoshikimate 1-carboxyvinyltransferase (EC 2.5.1.19). Genes: aroA (GCM10011430_13490, A0A8J3AVR7)
  3-phosphoshikimate + phosphoenolpyruvate = 5-O-(1-carboxyvinyl)-3-phosphoshikimate + phosphate [RHEA:21256]
Step 7 of 7: chorismate synthase (EC 4.2.3.5). Genes: aroC (GCM10011430_16510, A0A8J3B0P0)
  5-O-(1-carboxyvinyl)-3-phosphoshikimate = chorismate + phosphate [RHEA:21020]
